# Multi-process regulation > Rop-GTPase regulatory system

Organism: Zostera marina
Source: MapMan bin assignment (PLAZA 5.0)

Multi-process regulation > Rop-GTPase regulatory system > small GTPase (ROP) (5):
- Zosma01g11360
- Zosma01g22180
- Zosma03g21280
- Zosma05g31150
- Zosma06g24730

Multi-process regulation > Rop-GTPase regulatory system > ROP-activating protein (RopGAP) (7):
Zosma01g10370 Zosma01g26290 Zosma01g27270 Zosma02g02010 Zosma03g17740 Zosma05g06800 Zosma06g13270

Multi-process regulation > Rop-GTPase regulatory system > RopGEF guanine nucleotide exchange factor activities (18):
Zosma01g11170 Zosma01g23220 Zosma01g28800 Zosma01g33700 Zosma01g41080 Zosma02g05490 Zosma02g07130 Zosma03g14020 Zosma03g26810 Zosma03g26820 Zosma04g06670 Zosma04g26350 Zosma05g04130 Zosma05g13560 Zosma05g19800 Zosma06g18960 Zosma06g19000 Zosma06g24600

Multi-process regulation > Rop-GTPase regulatory system > guanine nucleotide dissociation inhibitor (RopGDI) (3):
Zosma01g03920, Zosma04g01070, Zosma06g16290

Multi-process regulation > Rop-GTPase regulatory system > ROP GTPase effector activities (17):
Zosma05g04860 Zosma06g28860 Zosma01g01460 Zosma06g22210 Zosma06g10420 Zosma04g21520 Zosma04g26090 Zosma05g24380 Zosma06g24920 Zosma04g02850 Zosma02g22610 Zosma01g18620 Zosma01g17500 Zosma03g24750 Zosma03g16160 Zosma05g25940 Zosma06g19050

Multi-process regulation > Rop-GTPase regulatory system > GTPase interactive protein kinase (NCRK) (1):
Zosma03g22310

Multi-process regulation > Rop-GTPase regulatory system > GTPase interactive protein kinase (RBK/RRK) (4):
- Zosma05g28970
- Zosma03g00310
- Zosma06g11080
- Zosma01g20400

Identifier: 27.4
Parent bin: Multi-process regulation
Child terms with annotated genes: Multi-process regulation > Rop-GTPase regulatory system > small GTPase (ROP) (5); Multi-process regulation > Rop-GTPase regulatory system > ROP-activating protein (RopGAP) (7); Multi-process regulation > Rop-GTPase regulatory system > RopGEF guanine nucleotide exchange factor activities (18); Multi-process regulation > Rop-GTPase regulatory system > guanine nucleotide dissociation inhibitor (RopGDI) (3); Multi-process regulation > Rop-GTPase regulatory system > ROP GTPase effector activities (17); Multi-process regulation > Rop-GTPase regulatory system > GTPase interactive protein kinase (NCRK) (1); Multi-process regulation > Rop-GTPase regulatory system > GTPase interactive protein kinase (RBK/RRK) (4)
